A KEGG organism pathway
Organism: Mycoplasmopsis synoviae 53 (Prokaryotes > Bacteria > Mycoplasmatota > Mycoplasmopsis)
The steps and any description are KEGG's general ones. This genome's genes are matched to them by orthology.

Reactions:
- Cys-Gly => Glycine + L-Cysteine. Cys-Gly + H2O <=> L-Cysteine + Glycine (R00899, EC 3.4.11.1). Catalysed by leucyl aminopeptidase: pepA-1 (MS53_0153), pepA (MS53_0154).
- R-S-Cysteinylglycine => S-Substituted L-cysteine + Glycine. R-S-Cysteinylglycine + H2O <=> S-Substituted L-cysteine + Glycine (R04951, EC 3.4.11.1). Catalysed by leucyl aminopeptidase: pepA-1, pepA.

The pathway described above: Glutathione metabolism - Mycoplasmopsis synoviae 53
KEGG pathway msy00480
Class: Metabolism > Metabolism of other amino acids
